Metabolic network seed_Seed269797_3 of Methanosarcina barkeri MS: one group of reactions.

- porphobilinogen:(4-[2-carboxyethyl]-3-[carboxymethyl]pyrrol-2-yl)methyltransferase (hydrolysing) (rxn00060): 4 porphobilinogen + H2O => hydroxymethylbilane + 4 NH4(+) [cytoplasm]. Genes: peg.1446
- Phosphoenolpyruvate:3-phosphoshikimate 5-O-(1-carboxyvinyl)-transferase (rxn02476): 3-phosphoshikimate + phosphoenolpyruvate <=> 5-O-(1-carboxyvinyl)-3-phosphoshikimate + phosphate [cytoplasm]. Genes: peg.411
- O4-succinyl-L-homoserine:hydrogen sulfide S-(3-amino-3-carboxypropyl)transferase (rxn05957): L-homocysteine + succinate <=> hydrogen sulfide + O-succinyl-L-homoserine [cytoplasm]. Genes: peg.2691
- O-Succinyl-L-homoserine succinate-lyase (deaminating; 2-oxobutanoate-forming) (rxn00740): O-succinyl-L-homoserine + H2O => 2-oxobutanoate + H(+) + succinate + NH4(+) [cytoplasm]
- R05611 (rxn12008): all-trans-heptaprenyl diphosphate + isopentenyl diphosphate => diphosphate + all-trans-octaprenyl diphosphate [cytoplasm]. Genes: peg.1400 or peg.573
- geranylgeranyl-diphosphate:isopentenyl-diphosphate transtransferase (rxn05287): (2E,6E,10E)-geranylgeranyl diphosphate + isopentenyl diphosphate => diphosphate + (2E,6E,10E,14E)-geranylfarnesyl diphosphate [cytoplasm]. Genes: peg.1400 or peg.573
- R05612 (rxn03891): all-trans-hexaprenyl diphosphate + isopentenyl diphosphate => diphosphate + all-trans-heptaprenyl diphosphate [cytoplasm]. Genes: peg.1400 or peg.573
- R05613 (rxn03892): (2E,6E,10E,14E)-geranylfarnesyl diphosphate + isopentenyl diphosphate => diphosphate + all-trans-hexaprenyl diphosphate [cytoplasm]. Genes: peg.1400 or peg.573
- O-acetyl-L-homoserine:hydrogen sulfide S-(3-amino-3-carboxypropyl)transferase (rxn00952): hydrogen sulfide + O-acetyl-L-homoserine => L-homocysteine + acetate [cytoplasm]. Genes: peg.2691
- O3-acetyl-L-serine:thiosulfate 2-amino-2-carboxyethyltransferase (reducing, L-cysteine-forming) (rxn05733): thiosulfate + O-acetyl-L-serine + Thioredoxin <=> acetate + sulfite + trdox + L-cysteine [cytoplasm]. Genes: peg.2687
- 2-methyl-4-amino-5-hydroxymethylpyrimidine-diphosphate:4-methyl-5-(2-phosphoethyl)-thiazole 2-methyl-4-aminopyridine-5-methenyltransferase (rxn02305): 4-amino-2-methyl-5-(diphosphooxymethyl)pyrimidine + H(+) + 4-methyl-5-(2-phosphooxyethyl)-thiazole <=> diphosphate + thiamine phosphate [cytoplasm]. Genes: peg.1563 or peg.2356 or peg.3473
- (2E,6E)-farnesyl-diphosphate:isopentenyl-diphosphate cistransferase (adding 8 isopentenyl units) (rxn04308): (2Z,6E,10E)-geranylgeranyl diphosphate + 7 isopentenyl diphosphate => 7 diphosphate + di-trans,octa-cis-undecaprenyl diphosphate [cytoplasm]. Genes: peg.1085 or peg.2464 or peg.379
- all-trans-octaprenyl-diphosphate:4-hydroxybenzoate 3-octaprenyltransferase (rxn03893): all-trans-octaprenyl diphosphate + 4-hydroxybenzoate => diphosphate + 4-hydroxy-3-(all-trans-octaprenyl)benzoate [cytoplasm]. Genes: peg.1100 or peg.2211 or peg.491
- glycerone phosphate:iminosuccinate alkyltransferase (cyclizing) (rxn02988): Iminoaspartate + dihydroxyacetone phosphate => H(+) + quinolinate + phosphate + 2 H2O [cytoplasm]. Genes: peg.2799
- ATP:cob(I)alamin Co-beta-adenosyltransferase (rxn08194): adenosylcob(III)alamin + triphosphate <=> Cbl + ATP + H(+) [cytoplasm]. Genes: peg.1369
- Phosphoenolpyruvate:UDP-N-acetyl-D-glucosamine 1-carboxyvinyl-transferase (rxn00461): UDP-N-acetyl-alpha-D-glucosamine + phosphoenolpyruvate <=> UDP-N-acetyl-3-O-(1-carboxyvinyl)-alpha-D-glucosamine + phosphate [cytoplasm]. Genes: peg.812
- ATP:cob(I)yrinic acid-a,c-diamide Cobeta-adenosyltransferase (rxn03535): ATP + Cob(I)yrinate diamide + H(+) <=> adenosylcob(III)yrinate a,c-diamide + triphosphate [cytoplasm]. Genes: peg.1369
- phosphoenolpyruvate:D-arabinose-5-phosphate C-(1-carboxyvinyl)transferase (phosphate-hydrolysing, 2-carboxy-2-oxoethyl-forming) (rxn02331): D-arabinose 5-phosphate + phosphoenolpyruvate + H2O => 3-deoxy-alpha-D-manno-2-octulosonate-8-phosphate + phosphate [cytoplasm]
- trans,trans-Farnesyl-diphosphate:isopentenyl-diphosphate farnesyltranstransferase (rxn01486): (2E,6E)-farnesyl diphosphate + isopentenyl diphosphate => diphosphate + (2E,6E,10E)-geranylgeranyl diphosphate [cytoplasm]. Genes: peg.1400 or peg.573
- ATP:L-methionine S-adenosyltransferase (rxn00126): ATP + L-methionine + H2O => diphosphate + S-adenosyl-L-methionine + phosphate [cytoplasm]. Genes: peg.2796 or peg.1319
- ATP:cobinamide Cobeta-adenosyltransferase (rxn05029): adenosylcob(III)inamide + triphosphate <=> ATP + Cobinamide + H(+) [cytoplasm]. Genes: peg.1369
- 5-amino-6-(D-ribitylamino)uracil butanedionetransferase (rxn03080): 6,7-dimethyl-8-(1-D-ribityl)lumazine + H(+) + phosphate + 2 H2O <=> 1-deoxy-L-glycero-tetrulose 4-phosphate + 4--1-D-Ribitylamino-5-aminouracil [cytoplasm]. Genes: peg.1472
- Geranyl-diphosphate:isopentenyl-diphosphate geranyltrans-transferase (rxn01466): (2E)-geranyl diphosphate + isopentenyl diphosphate => diphosphate + (2E,6E)-farnesyl diphosphate [cytoplasm]. Genes: peg.1400 or peg.573
- Farnesyl diphosphate:Isopentenyl diphosphate farnesyl cistransferase (rxn03843): (2E,6E)-farnesyl diphosphate + isopentenyl diphosphate => (2Z,6E,10E)-geranylgeranyl diphosphate + diphosphate [cytoplasm]. Genes: peg.1085 or peg.2464 or peg.379
- 6,7-Dimethyl-8-(1-D-ribityl)lumazine:6,7-dimethyl-8-(1-D-ribityl)lumazine 2,3-butanediyltransferase (rxn00048): 2 6,7-dimethyl-8-(1-D-ribityl)lumazine + H(+) => 4--1-D-Ribitylamino-5-aminouracil + riboflavin [cytoplasm]. Genes: peg.1471
- 1,4-dihydroxy-2-naphthoate octaprenyltransferase (rxn08333): all-trans-octaprenyl diphosphate + H(+) + 1,4-dihydroxy-2-naphthoate => diphosphate + CO2 + 2-demethylmenaquinol-8 [cytoplasm]
- O3-acetyl-L-serine:hydrogen-sulfide 2-amino-2-carboxyethyltransferase (rxn00649): hydrogen sulfide + O-acetyl-L-serine => acetate + L-cysteine [cytoplasm]. Genes: peg.2687
- Phosphoenolpyruvate:D-erythrose-4-phosphate C-(1-carboxyvinyl)transferase (phosphate hydrolysing, 2-carboxy-2-oxoethyl-forming) (rxn01332): D-erythrose 4-phosphate + phosphoenolpyruvate + H2O => 7-phospho-2-dehydro-3-deoxy-D-arabino-heptonate + phosphate [cytoplasm]. Genes: peg.3094
- GPPSYN-RXN (rxn01213): dimethylallyl diphosphate + isopentenyl diphosphate => (2E)-geranyl diphosphate + diphosphate [cytoplasm]. Genes: peg.1400 or peg.573

Group: Transferases: transferring alkyl or aryl groups, other than methyl groups (EC 2.5)
